Organism: Methanolacinia petrolearia DSM 11571. Proteins placed by automatic annotation (unreviewed entries).

Sub-pathway: sirohydrochlorin from precorrin-2
Step 1 of 1: precorrin-2 dehydrogenase (EC 1.3.1.76). Genes: Mpet_1530 (E1RG52)
  precorrin-2 + NAD(+) = sirohydrochlorin + NADH + 2 H(+) [RHEA:15613]

Pathway: siroheme biosynthesis (porphyrin-containing compound metabolism) in Methanolacinia petrolearia DSM 11571.
